Citric acid cycle in Dermacoccus nishinomiyaensis DSM 20448
Subsystem of AGORA2 Dermacoccus nishinomiyaensis DSM 20448, a genome-scale metabolic model of Dermacoccus nishinomiyaensis DSM 20448, version 2.01. It holds 21 reactions and 17 genes.

1. aconitase (half-reaction A, Citrate hydro-lyase) (ACONTa), EC 4.2.1.3
   Citrate <-> cis-Aconitate + H2O  (cytosol)
   Genes: g.244937.CDS.1608 and unknown gene

2. aconitase (half-reaction B, Isocitrate hydro-lyase) (ACONTb), EC 4.2.1.3
   cis-Aconitate + H2O <-> Isocitrate  (cytosol)
   Genes: unknown gene and g.244937.CDS.1608

3. Isocitrate lyase (ICL), EC 4.1.3.1
   Isocitrate -> glyoxylate + Succinate  (cytosol)
   Genes: g.244937.CDS.1369

4. succinate dehydrogenase (SUCD1), EC 1.3.5.2
   FAD + Succinate <-> FADH2 + Fumarate  (cytosol)
   Genes: g.244937.CDS.1976 and g.244937.CDS.2509 and unknown gene

5. fumarate reductase (FRD2), EC 1.3.99.1
   Fumarate + Menaquinol 8 -> Menaquinone 8 + Succinate  (cytosol)
   Genes: g.244937.CDS.1976 or (g.244937.CDS.2509 and g.244937.CDS.1976)

6. Malate dehydrogenase (menaquinone 8 as acceptor) (MDH3), EC 1.1.5.4
   L-malate + Menaquinone 8 -> Menaquinol 8 + Oxaloacetate  (cytosol)
   Genes: g.244937.CDS.1601

7. Malate Dehydrogenase (MDH), EC 1.1.1.299, 1.1.1.37
   L-malate + NAD+ <-> H+ + NADH + Oxaloacetate  (cytosol)
   Genes: (g.244937.CDS.1534 or g.244937.CDS.230) or (g.244937.CDS.1534 or g.244937.CDS.230)

8. ITP oxaloacetate carboxy lyase adding ITP phosphoenolpyruvate forming, irreversible (OAACLi)
   ITP(3-) + Oxaloacetate -> CO2 + IDP(3-) + Phosphoenolpyruvate  (cytosol)
   Genes: g.244937.CDS.1859

9. Oxaloacetate synthase, reversible (OAASr), EC 2.3.3.1, 2.3.3.3, 4.1.3.7
   Citrate + CoA + H+ <-> Acetyl-CoA + H2O + Oxaloacetate  (cytosol)
   Genes: g.244937.CDS.566 or g.244937.CDS.1813

10. succinate dehydrogenase (irreversible) (SUCDi), EC 1.3.5.2
   Ubiquinone-8 + Succinate -> Fumarate + Ubiquinol-8  (cytosol)
   Genes: g.244937.CDS.1976 or (g.244937.CDS.2509 and g.244937.CDS.1976)

11. fumarate reductase (FRD3), EC 1.3.99.1
   2-Demethylmenaquinol 8 + Fumarate -> 2-Demethylmenaquinone 8 + Succinate  (cytosol)
   Genes: g.244937.CDS.1976 or (g.244937.CDS.1976 and g.244937.CDS.2509)

12. succinyl-CoA synthetase (ADP-forming) (SUCOAS), EC 6.2.1.5
   ATP + CoA + Succinate <-> ADP + phosphate + Succinyl-CoA  (cytosol)
   Genes: g.244937.CDS.2299 and g.244937.CDS.2771

13. succinyl-CoA:enzyme N6-(dihydrolipoyl)lysine S-succinyltransferase, irreversible (r0556ci)
   dihydrolipoamide + Succinyl-CoA -> S-Succinyldihydrolipoamide + CoA  (cytosol)
   Genes: g.244937.CDS.158

14. 3-Carboxy-1-hydroxypropyl-ThPP:lipoamide (3CARLPDH), EC 1.2.4.2
   3-Carboxy-1-hydroxypropyl-ThPP + lipoamide <-> S-Succinyldihydrolipoamide + Thiamine diphosphate  (cytosol)
   Genes: g.244937.CDS.158

15. 2-oxoglutarate dehydrogenase (r0163c), EC 1.2.4.2
   2-Oxoglutarate + H+ + Thiamine diphosphate -> 3-Carboxy-1-hydroxypropyl-ThPP + CO2  (cytosol)
   Genes: g.244937.CDS.158

16. fumarate reductase (FRD7), EC 1.3.99.1
   Fumarate + Ubiquinol-8 -> Ubiquinone-8 + Succinate  (cytosol)

17. Fumarase (FUM), EC 4.2.1.2
   Fumarate + H2O <-> L-malate  (cytosol)
   Genes: g.244937.CDS.500 or g.244937.CDS.552

18. (S)-Malate:FAD oxidoreductase, irreversible (MALFADOi)
   FAD + L-malate -> FADH2 + Oxaloacetate  (cytosol)
   Genes: g.244937.CDS.1601

19. Malate dehydrogenase (ubiquinone 8 as acceptor) (MDH2), EC 1.1.5.4
   L-malate + Ubiquinone-8 -> Oxaloacetate + Ubiquinol-8  (cytosol)
   Genes: g.244937.CDS.1601

20. Citrate Lyase (CITL), EC 4.1.3.6
   Citrate -> Acetate + Oxaloacetate  (cytosol)
   Genes: g.244937.CDS.2345 or g.244937.CDS.490

21. succinate dehyrdogenase (SUCD4), EC 1.3.99.1
   FADH2 + Ubiquinone-8 <-> FAD + Ubiquinol-8  (cytosol)
   Genes: g.244937.CDS.2509 and g.244937.CDS.1976

Genes: g.244937.CDS.158, g.244937.CDS.1608, g.244937.CDS.2345, g.244937.CDS.490, g.244937.CDS.1976, g.244937.CDS.2509, g.244937.CDS.500, g.244937.CDS.552, g.244937.CDS.1369, g.244937.CDS.1601, g.244937.CDS.1534, g.244937.CDS.230, g.244937.CDS.1859, g.244937.CDS.566, g.244937.CDS.1813, g.244937.CDS.2299, g.244937.CDS.2771